Regulon: Sevir.6G213600 targets
Species: Setaria viridis
Database: PlantRegMap
Method: promoter scan with the factor's binding motif, no further support

Genes with the motif in their promoter (269):
Sevir.5G433200, Sevir.7G087100, Sevir.4G225200, Sevir.7G142200, Sevir.3G399600, Sevir.4G084500, Sevir.2G425500, Sevir.3G390300, Sevir.2G309000, Sevir.3G272000, Sevir.9G418400, Sevir.5G000700, Sevir.1G367800, Sevir.2G021400, Sevir.4G107600, Sevir.7G240100, Sevir.7G014700, Sevir.8G207100, Sevir.4G042500, Sevir.6G189200, Sevir.6G039500, Sevir.7G186500, Sevir.9G034400, Sevir.6G054100, Sevir.3G290600,
Sevir.1G099800, Sevir.8G117200, Sevir.9G252300, Sevir.8G151400, Sevir.8G213700, Sevir.9G022800, Sevir.8G001900, Sevir.5G311700, Sevir.6G133700, Sevir.2G006700, Sevir.6G025800, Sevir.2G173000, Sevir.9G085300, Sevir.4G228500, Sevir.9G130600, Sevir.2G370600, Sevir.6G095800, Sevir.5G319200, Sevir.3G132500, Sevir.2G357700, Sevir.3G143700, Sevir.8G010800, Sevir.7G206200, Sevir.8G263200, Sevir.5G382400,
Sevir.9G362600, Sevir.3G333100, Sevir.9G475300, Sevir.2G025700, Sevir.5G450400, Sevir.6G033100, Sevir.5G012600, Sevir.1G260100, Sevir.6G116200, Sevir.4G096600, Sevir.5G278600, Sevir.5G360700, Sevir.8G212200, Sevir.7G336400, Sevir.7G200800, Sevir.6G117400, Sevir.3G017600, Sevir.3G324400, Sevir.9G232300, Sevir.1G292800, Sevir.9G019100, Sevir.7G215000, Sevir.9G098500, Sevir.5G189600, Sevir.8G069200,
Sevir.9G456500, Sevir.4G275800, Sevir.4G204400, Sevir.8G031300, Sevir.2G323900, Sevir.3G312500, Sevir.3G236300, Sevir.5G242100, Sevir.1G271300, Sevir.5G010300, Sevir.7G021200, Sevir.3G199700, Sevir.7G179500, Sevir.1G153500, Sevir.5G163000, Sevir.7G002000, Sevir.9G030000, Sevir.5G030700, Sevir.8G138900, Sevir.9G521400, Sevir.3G113300, Sevir.5G337800, Sevir.7G242000, Sevir.4G006200, Sevir.3G178100,
Sevir.6G133600, Sevir.3G150700, Sevir.9G366600, Sevir.3G370000, Sevir.9G140300, Sevir.5G102800, Sevir.7G044500, Sevir.7G277400, Sevir.3G277400, Sevir.5G190900, Sevir.6G126400, Sevir.9G230500, Sevir.3G078200, Sevir.5G317500, Sevir.6G212800, Sevir.2G175200, Sevir.9G368500, Sevir.7G160900, Sevir.3G262600, Sevir.5G183900, Sevir.1G210300, Sevir.9G347000, Sevir.9G277500, Sevir.9G304200, Sevir.5G138000,
Sevir.6G102800, Sevir.3G285300, Sevir.4G014600, Sevir.2G266600, Sevir.4G076500, Sevir.7G062000, Sevir.3G257900, Sevir.4G124700, Sevir.9G248500, Sevir.8G181100, Sevir.6G235700, Sevir.2G008600, Sevir.7G313500, Sevir.6G072200, Sevir.2G221100, Sevir.1G225900, Sevir.2G079100, Sevir.2G416100, Sevir.2G286400, Sevir.9G575600, Sevir.3G368600, Sevir.2G437200, Sevir.5G042900, Sevir.3G374500, Sevir.4G120600,
Sevir.5G299000, Sevir.3G212900, Sevir.2G258400, Sevir.7G038300, Sevir.4G248900, Sevir.9G463400, Sevir.8G047600, Sevir.1G028600, Sevir.3G092700, Sevir.4G116100, Sevir.5G459400, Sevir.2G456200, Sevir.5G389500, Sevir.2G176600, Sevir.7G303800, Sevir.4G221900, Sevir.8G204900, Sevir.3G129200, Sevir.6G035900, Sevir.3G004800, Sevir.6G234700, Sevir.5G197400, Sevir.1G107200, Sevir.9G454000, Sevir.5G279900,
Sevir.2G186100, Sevir.5G162000, Sevir.9G165200, Sevir.1G169700, Sevir.2G273900, Sevir.1G205700, Sevir.7G292800, Sevir.9G455100, Sevir.1G084900, Sevir.2G000500, Sevir.9G400600, Sevir.1G343200, Sevir.9G285600, Sevir.3G171600, Sevir.9G180200, Sevir.6G185500, Sevir.8G043500, Sevir.5G230900, Sevir.4G176400, Sevir.6G128700, Sevir.7G045300, Sevir.3G021200, Sevir.8G134500, Sevir.5G278900, Sevir.2G350700,
Sevir.8G194900, Sevir.1G141500, Sevir.3G295600, Sevir.4G085100, Sevir.6G170900, Sevir.2G390600, Sevir.2G055700, Sevir.5G334100, Sevir.5G209800, Sevir.4G167200, Sevir.5G065600, Sevir.1G371100, Sevir.5G032000, Sevir.3G305000, Sevir.3G096400, Sevir.2G234300, Sevir.4G291200, Sevir.6G213800, Sevir.5G278500, Sevir.7G107600, Sevir.1G365500, Sevir.6G102900, Sevir.4G281300, Sevir.2G269400, Sevir.7G027800,
Sevir.2G229100, Sevir.6G101600, Sevir.7G205100, Sevir.3G118100, Sevir.3G036400, Sevir.4G265000, Sevir.4G197200, Sevir.8G263100, Sevir.9G293500, Sevir.5G362900, Sevir.1G029800, Sevir.9G098400, Sevir.2G213100, Sevir.2G448800, Sevir.9G117200, Sevir.5G420600, Sevir.3G328800, Sevir.2G230900, Sevir.7G211400, Sevir.9G466500, Sevir.7G052200, Sevir.9G467400, Sevir.8G129900, Sevir.9G322800, Sevir.1G262700,
Sevir.1G111700, Sevir.5G251600, Sevir.5G034900, Sevir.9G327500, Sevir.5G102700, Sevir.4G219400, Sevir.3G069100, Sevir.3G293800, Sevir.9G068300, Sevir.5G244800, Sevir.9G101700, Sevir.5G199200, Sevir.2G182600, Sevir.1G099900, Sevir.2G200200, Sevir.2G201900, Sevir.9G286900, Sevir.7G145900, Sevir.8G144900
